Organism: Nocardioides cavernaquae. Proteins placed by automatic annotation (unreviewed entries).

Sub-pathway: 5-aminolevulinate from L-glutamyl-tRNA(Glu)
Step 1 of 2: glutamyl-tRNA reductase (EC 1.2.1.70). Genes: hemA (D4739_07710, A0A3A5H5Z9)
  (S)-4-amino-5-oxopentanoate + tRNA(Glu) + NADP(+) = L-glutamyl-tRNA(Glu) + NADPH + H(+) [RHEA:12344]
Step 2 of 2: glutamate-1-semialdehyde 2,1-aminomutase (EC 5.4.3.8). Genes: hemL (D4739_07735, A0A3A5HDY0)
  (S)-4-amino-5-oxopentanoate = 5-aminolevulinate [RHEA:14265]

Sub-pathway: coproporphyrinogen-III from 5-aminolevulinate
Step 1 of 4: porphobilinogen synthase (EC 4.2.1.24). Genes: D4739_07725 (A0A3A5H9Q2)
  2 5-aminolevulinate = porphobilinogen + 2 H2O + H(+) [RHEA:24064]
Step 4 of 4: uroporphyrinogen decarboxylase (EC 4.1.1.37). Genes: hemE (D4739_03345, A0A3A5H7G7)
  uroporphyrinogen III + 4 H(+) = coproporphyrinogen III + 4 CO2 [RHEA:19865]

Pathway: protoporphyrin-IX biosynthesis (porphyrin-containing compound metabolism) in Nocardioides cavernaquae.
